A KEGG organism pathway
Organism: Sorex fumeus (smoky shrew) (Eukaryotes > Animals > Mammals > Eulipotyphla)
Projected from a reference pathway through KEGG orthologs, so not all of it need apply to this organism.

Reactions:
OPC8-CoA => trans-2-Enoyl-OPC8-CoA. OPC8-CoA + FAD <=> trans-2-Enoyl-OPC8-CoA + FADH2 (R07888, EC 1.3.3.6). Catalysed by acyl-CoA oxidase: ACOX1 (130024722), ACOX3 (130040778).
3-Oxo-OPC8-CoA => OPC6-CoA. OPC6-CoA + Acetyl-CoA <=> CoA + 3-Oxo-OPC8-CoA (R07891, EC 2.3.1.16). Catalysed by acetyl-CoA acyltransferase 1: ACAA1 (130037391).
OPC6-CoA => trans-2-Enoyl-OPC6-CoA. OPC6-CoA + FAD <=> trans-2-Enoyl-OPC6-CoA + FADH2 (R07892, EC 1.3.3.6). Catalysed by acyl-CoA oxidase: ACOX1, ACOX3.
3-Oxo-OPC6-CoA => OPC4-CoA. OPC4-CoA + Acetyl-CoA <=> CoA + 3-Oxo-OPC6-CoA (R07895, EC 2.3.1.16). Catalysed by acetyl-CoA acyltransferase 1: ACAA1.
OPC4-CoA => trans-2-Enoyl-OPC4-CoA. OPC4-CoA + FAD <=> trans-2-Enoyl-OPC4-CoA + FADH2 (R07896, EC 1.3.3.6). Catalysed by acyl-CoA oxidase: ACOX1, ACOX3.
3-Oxo-OPC4-CoA => (+)-7-Isojasmonic acid CoA. (+)-7-Isojasmonic acid CoA + Acetyl-CoA <=> CoA + 3-Oxo-OPC4-CoA (R07899, EC 2.3.1.16). Catalysed by acetyl-CoA acyltransferase 1: ACAA1.
(9Z,12Z,15Z)-Octadecatrienoic acid => Stearidonic acid. (9Z,12Z,15Z)-Octadecatrienoic acid + Reduced acceptor + Oxygen <=> Stearidonic acid + Acceptor + 2 H2O (R07861, EC 1.14.19.-). Catalysed by acyl-CoA 6-desaturase (Delta-6 desaturase): FADS2 (130040029).
Phosphatidylcholine => (9Z,12Z,15Z)-Octadecatrienoic acid. Phosphatidylcholine + H2O <=> 1-Acyl-sn-glycero-3-phosphocholine + (9Z,12Z,15Z)-Octadecatrienoic acid (R07859, EC 3.1.1.4). Catalysed by secretory phospholipase A2: PLA2G12B (130022588), PLA2G3 (130025773), PLA2G12A (130026141), 130031019, 130031463, PLA2G2E (130031564), 130031565, PLA2G2F (130031567), 130031877, PLA2G5 (130031878), PLA2G2C (130032067), PLA2G2D (130032079), 130039170, 130039193, 130039195; cytosolic phospholipase A2: PLA2G4A (130015876), PLA2G4B (130041731), PLA2G4D (130041733), PLA2G4F (130041736), PLA2G4E (130041975); calcium-independent phospholipase A2: PLA2G6 (130044907); HRAS-like suppressor 3: 130039688, 130039812, 130039813, 130039814, 130039815.
Phosphatidylcholine => (9Z,12Z,15Z)-Octadecatrienoic acid. Phosphatidylcholine + H2O <=> 2-Acyl-sn-glycero-3-phosphocholine + (9Z,12Z,15Z)-Octadecatrienoic acid (R07860, EC 3.1.1.32). Catalysed by HRAS-like suppressor 3: 130039688, 130039812, 130039813, 130039814, 130039815.

The pathway described above: alpha-Linolenic acid metabolism - Sorex fumeus (smoky shrew)
KEGG pathway sfum00592
Class: Metabolism > Lipid metabolism
